A KEGG organism pathway
Organism: Neptunomonas japonica (Prokaryotes > Bacteria > other Gammaproteobacteria > Neptunomonas)
Genes are placed on KEGG's reference pathway by orthology. The organism may not use every step.
Only part of this genome's gene assignments is listed here.

[Genes]
* rnc (NEJAP_3019): ribonuclease III [K03685; EC 3.1.26.3]
* NEJAP_0197: RIO kinase 1 [K07178; EC 2.7.11.1]
* orn (NEJAP_3068): oligoribonuclease [K13288; EC 3.1.-.-]

This pathway is Ribosome biogenesis in eukaryotes - Neptunomonas japonica.
KEGG pathway njp03008
Class: Genetic Information Processing > Translation
